Clusters of the STRING functional association network
Organism: Faecalibacterium duncaniae

Mixed, incl. Nucleotide cyclase, and EAL domain: EEU97645.1, EEU97579.1, EEU97582.1, EEU97068.1, EEU96718.1, EEU95674.1, EEU95706.1, EEU95624.1, EEU95632.1, EEU95003.1
Nucleotide cyclase, and EAL domain: EEU97645.1, EEU97579.1, EEU97582.1, EEU95674.1, EEU95706.1
Mixed, incl. MacB, ATP-binding domain, and FtsX-like permease family: EEU97470.1, EEU97471.1, EEU97472.1, EEU97473.1, EEU97474.1, EEU97475.1
Mixed, incl. Vancomycin resistance, and OmpR/PhoB-type DNA-binding domain: EEU97478.1, EEU97479.1, EEU97480.1, EEU97481.1, EEU97483.1
Mixed, incl. ABC-2 family transporter protein, and Signal transduction histidine kinase-related protein, C-terminal: EEU96380.1, EEU96381.1, EEU96382.1, EEU96383.1, EEU96384.1, EEU96385.1, EEU96410.1, EEU96411.1, EEU96412.1, EEU96413.1, EEU96414.1, EEU96415.1, EEU96416.1, EEU96417.1, EEU96418.1, EEU96288.1, EEU96289.1, EEU96290.1, EEU96291.1, EEU96292.1, EEU96293.1, EEU96294.1
Mixed, incl. ABC-2 family transporter protein, and Signal transduction histidine kinase-related protein, C-terminal: EEU96381.1, EEU96382.1, EEU96383.1, EEU96384.1, EEU96385.1, EEU96412.1, EEU96413.1, EEU96414.1, EEU96415.1, EEU96416.1, EEU96288.1, EEU96289.1, EEU96290.1, EEU96291.1, EEU96292.1, EEU96293.1, EEU96294.1
ABC-2 family transporter protein, and Signal transduction response regulator, C-terminal effector: EEU96381.1, EEU96382.1, EEU96383.1, EEU96384.1, EEU96385.1, EEU96412.1, EEU96413.1, EEU96414.1, EEU96415.1, EEU96416.1
ABC-2 family transporter protein, and Signal transduction response regulator, C-terminal effector: EEU96381.1, EEU96382.1, EEU96383.1, EEU96384.1, EEU96385.1
ABC-2 family transporter protein, and Signal transduction response regulator, C-terminal effector: EEU96412.1, EEU96413.1, EEU96414.1, EEU96415.1, EEU96416.1
Mixed, incl. Helix-turn-helix domain, and ABC-2 family transporter protein: EEU96288.1, EEU96289.1, EEU96290.1, EEU96291.1, EEU96292.1
Hydrogen ion transport: atpA, atpD-2, atpG-2, atpE-2, atpB-2
Mixed, incl. ABC-2 family transporter protein, and Membrane transport protein: EEU97570.1, EEU97347.1, EEU97348.1, EEU97349.1, EEU97350.1, EEU97351.1, EEU97353.1, EEU95419.1, EEU95420.1, EEU95421.1, EEU95422.1, EEU95423.1, EEU95424.1
ABC-2 family transporter protein, and HAMP domain: EEU97348.1, EEU97349.1, EEU97350.1, EEU97351.1, EEU97353.1
Mixed, incl. TraX, and Acetyltransferase (GNAT) domain: EEU95419.1, EEU95420.1, EEU95421.1, EEU95422.1, EEU95423.1
Mixed, incl. ABC-2 family transporter protein, and Vancomycin resistance: EEU98156.1, EEU98157.1, EEU98158.1, EEU98159.1, EEU98160.1
Mixed, incl. RapZ-like family, and Na+/Pi-cotransporter: whiA, EEU95988.1, EEU95989.1, hprK, EEU95992.1, EEU95993.1, EEU95994.1, EEU95995.1
Mixed, incl. Arsenite transport, and Domain of unknown function (DUF4118): EEU97699.1, EEU97700.1, EEU97702.1, EEU97703.1, EEU97704.1, EEU97705.1, EEU97706.1, EEU97707.1
Mixed, incl. Protein of unknown function DUF6551, and Methyltransferase complex: EEU96138.1, EEU96139.1, EEU96140.1, EEU96141.1, EEU96142.1, EEU96143.1
Mixed, incl. ABC3 transporter permease protein domain, and MacB, ATP-binding domain: EEU97584.1, EEU97384.1, EEU97386.1, EEU96444.1, EEU96445.1, EEU96446.1, EEU96447.1, EEU96449.1, EEU96450.1, EEU96451.1, EEU96452.1, EEU96453.1, EEU96454.1, EEU96455.1, EEU96456.1, EEU96457.1, EEU96458.1, EEU96459.1, EEU96097.1, EEU96098.1, EEU96099.1, EEU96100.1, EEU96101.1, EEU96102.1, EEU96103.1, EEU95469.1, EEU95470.1, macB, EEU95472.1, EEU95104.1, EEU95105.1, EEU95106.1, EEU95107.1
Mixed, incl. ABC3 transporter permease protein domain, and MacB, ATP-binding domain: EEU97584.1, EEU97384.1, EEU97386.1, EEU96454.1, EEU96455.1, EEU96456.1, EEU96099.1, EEU96100.1, EEU96101.1, EEU96102.1, EEU96103.1, EEU95469.1, EEU95470.1, macB, EEU95472.1, EEU95104.1, EEU95105.1, EEU95106.1, EEU95107.1
FtsX-like permease family, and MacB, ATP-binding domain: EEU97584.1, EEU97384.1, EEU97386.1, EEU96454.1, EEU96455.1, EEU96456.1, EEU95469.1, EEU95470.1, macB, EEU95472.1, EEU95106.1, EEU95107.1
FtsX-like permease family, and ABC transporter: EEU97584.1, EEU96454.1, EEU96455.1, EEU96456.1, EEU95106.1, EEU95107.1
Mixed, incl. MacB-like periplasmic core domain, and ABC transporter, lipoprotein release, LolD-like: EEU96099.1, EEU96100.1, EEU96101.1, EEU96102.1, EEU96103.1, EEU95104.1, EEU95105.1
Mixed, incl. Listeria monocytogenes entry into host cells, and Ferric-uptake regulator: EEU96444.1, EEU96445.1, EEU96446.1, EEU96447.1, EEU96449.1, EEU96450.1, EEU96451.1, EEU96452.1, EEU96453.1, EEU96457.1, EEU96458.1, EEU96459.1
Mixed, incl. Putative ABC-transporter type IV, and HAMP (Histidine kinases, Adenylyl cyclases, Methyl binding proteins, Phosphatases) domain: EEU96447.1, EEU96449.1, EEU96450.1, EEU96451.1, EEU96452.1, EEU96453.1
Mostly uncharacterized, incl. Response to iron ion, and 4Fe-4S binding domain: EEU98107.1, EEU98108.1, EEU98110.1, EEU97383.1, EEU96633.1, EEU96634.1, EEU96635.1, EEU96636.1, EEU96637.1, EEU96638.1, EEU96639.1, msrB, EEU94978.1
Mixed, incl. 4Fe-4S binding domain, and Alkyl hydroperoxide reductase subunit C/ Thiol specific antioxidant: EEU96635.1, EEU96636.1, EEU96638.1, EEU96639.1, msrB
Mixed, incl. Response to iron ion, and CTP salvage: EEU98107.1, EEU98108.1, EEU98110.1, EEU97383.1, EEU94978.1
tRNA aminoacylation for protein translation: asnS, pheT, pheS, argS, proS, leuS, metG, EEU96591.1, EEU96592.1, pyrG, EEU96219.1, tyrS, ileS, EEU95976.1, EEU95977.1, EEU95978.1, pyrG-2, gltX, lysS, glnS
Mixed, incl. ABC transporter type 1, transmembrane domain, and Amino acid transport: EEU97832.1, EEU97833.1, EEU97834.1, EEU97835.1, rumA, EEU97837.1, EEU97636.1, EEU97573.1, EEU97574.1, EEU97321.1, EEU97185.1, EEU97186.1, EEU97187.1, EEU97103.1, EEU97104.1, EEU97075.1, EEU97077.1, EEU97069.1, EEU95328.1, EEU95329.1, EEU95330.1, EEU95331.1, EEU95332.1, EEU95404.1, EEU95405.1, EEU95406.1, EEU95407.1, EEU95408.1, EEU95409.1, EEU95012.1, EEU95013.1, EEU95038.1, EEU95039.1, EEU95040.1, EEU95041.1, EEU95042.1, EEU95043.1, EEU95044.1, EEU95045.1, EEU94947.1
Mixed, incl. Amino acid transport, and Ligand-gated channel activity: EEU97636.1, EEU97573.1, EEU97574.1, EEU97185.1, EEU97186.1, EEU97187.1, EEU97103.1, EEU97104.1, EEU97075.1, EEU97077.1, EEU97069.1, EEU95328.1, EEU95329.1, EEU95330.1, EEU95331.1, EEU95332.1, EEU95404.1, EEU95405.1, EEU95406.1, EEU95407.1, EEU95408.1, EEU95409.1, EEU95012.1, EEU95013.1, EEU95038.1, EEU95039.1, EEU95040.1, EEU95041.1, EEU95042.1, EEU95043.1, EEU95044.1, EEU95045.1
Mixed, incl. Amino acid transport, and Ligand-gated channel activity: EEU97636.1, EEU97573.1, EEU97574.1, EEU97185.1, EEU97186.1, EEU97187.1, EEU97103.1, EEU97104.1, EEU97075.1, EEU97077.1, EEU97069.1, EEU95404.1, EEU95405.1, EEU95406.1, EEU95407.1, EEU95408.1, EEU95409.1, EEU95012.1, EEU95013.1, EEU95038.1, EEU95039.1, EEU95040.1, EEU95041.1, EEU95042.1, EEU95043.1, EEU95044.1, EEU95045.1
Mixed, incl. Ligand-gated channel activity, and Amino acid ABC transporter, permease protein, 3-TM domain: EEU97636.1, EEU97573.1, EEU97574.1, EEU97185.1, EEU97186.1, EEU97187.1, EEU95406.1, EEU95408.1, EEU95409.1, EEU95038.1, EEU95039.1, EEU95040.1, EEU95041.1, EEU95042.1, EEU95043.1, EEU95044.1, EEU95045.1
Ligand-gated channel activity, and Amino acid ABC transporter, permease protein, 3-TM domain: EEU97636.1, EEU97573.1, EEU97574.1, EEU97185.1, EEU97186.1, EEU97187.1, EEU95406.1, EEU95408.1, EEU95409.1, EEU95042.1, EEU95043.1, EEU95044.1
Amino acid ABC transporter, permease protein, 3-TM domain, and Bacterial periplasmic substrate-binding proteins: EEU97574.1, EEU97185.1, EEU97186.1, EEU97187.1, EEU95406.1, EEU95408.1, EEU95409.1
Aminoacyl-tRNA synthetase: asnS, pheT, pheS, argS, proS, leuS, metG, pyrG, EEU96219.1, tyrS, ileS, pyrG-2, gltX, lysS, glnS
Mixed, incl. Fido domain, and Polysaccharide biosynthesis C-terminal domain: EEU95038.1, EEU95039.1, EEU95040.1, EEU95041.1, EEU95045.1
ATPase, dynein-related, AAA domain, and ABC transporter transmembrane region: EEU97103.1, EEU97104.1, EEU97075.1, EEU97077.1, EEU97069.1
Aminoacyl-tRNA synthetase: pheT, pheS, argS, proS, leuS, metG, ileS, gltX, lysS, glnS
Mixed, incl. Transcription regulators MarR/SlyA-like, and Major facilitator superfamily domain: EEU95328.1, EEU95329.1, EEU95330.1, EEU95331.1, EEU95332.1
